MapMan bin: DNA damage response > nucleotide excision repair (NER) > transcription-coupled nucleotide excision repair (TC-NER) > deubiquitinase (UBP12-13)
Species: Glycine max
Database: MapMan bin assignment (MapMan store resource 533)
Identifier: 14.6.2.3
Parent bin: DNA damage response > nucleotide excision repair (NER) > transcription-coupled nucleotide excision repair (TC-NER)

Genes assigned to this bin (9):
glyma.10g124000, glyma.13g027600, glyma.20g054800, LOC100337654, LOC100337655, LOC100778442, LOC100781560, LOC100800328, LOC100810922
